Organism: Streptomyces regalis. Proteins placed by automatic annotation (unreviewed entries).

Member: 3-hydroxyacyl-CoA dehydrogenase (EC 1.1.1.35). Genes: ADL12_08150 (A0A0X3VF71), ADL12_40810 (A0A101J9Z0)
  a (3S)-3-hydroxyacyl-CoA + NAD(+) = a 3-oxoacyl-CoA + NADH + H(+) [RHEA:22432]

Pathway: fatty acid beta-oxidation (lipid metabolism) in Streptomyces regalis.
